Gluconeogenesis in Staphylococcus aureus subsp. aureus NCTC 8325

Class: Carbohydrate biosynthesis. Proteins placed by automatic annotation (unreviewed entries).

Member: L-serine ammonia-lyase (EC 4.3.1.17). Genes: SAOUHSC_02840 (Q2FV94)
  L-serine = pyruvate + NH4(+) [RHEA:19169]
